Protoheme biosynthesis in Legionella antarctica

Class: Porphyrin-containing compound metabolism. Proteins placed by automatic annotation (unreviewed entries).

Sub-pathway: protoheme from protoporphyrin-IX
Step 1 of 1: protoporphyrin ferrochelatase (EC 4.98.1.1); coproporphyrin ferrochelatase (EC 4.99.1.9). Genes: hemH (TUM19329_04730, A0A6F8T267)
  heme b + 2 H(+) = protoporphyrin IX + Fe(2+) [RHEA:22584]
  Fe-coproporphyrin III + 2 H(+) = coproporphyrin III + Fe(2+) [RHEA:49572]

Not placed at a step:
Other members. Genes: hemY (TUM19329_32050, A0A6F8T833)
